One subsystem of Haecon_GEMv0.2 (haecon-GEM), a genome-scale metabolic model of Haemonchus contortus: 24 reactions and 4 genes.

reaction | equation | compartment | EC | gene rule | PMID
MAR02305 | H+ + malonyl-CoA + oleoyl-CoA -> 3-oxo-11-cis-eicosenoyl-CoA + CO2 + CoA | cytosol | 2.3.1.199 | V3C99_007688 | 10970790
MAR02309 | 3(S)-hydroxy-11-cis-eicosenoyl-CoA -> H2O + trans,cis-2,11-eicosadienoyl-CoA | cytosol | 4.2.1.134 | V3C99_000500 or V3C99_017723 | 10970790
MAR02311 | H+ + NADPH + trans,cis-2,11-eicosadienoyl-CoA -> (11Z)-eicosenoyl-CoA + NADP+ | cytosol | 1.3.1.93 | V3C99_012046 | 10970790
MAR02315 | (11Z)-eicosenoyl-CoA + H+ + malonyl-CoA -> 3-oxo-13cis-docosenoyl-CoA + CO2 + CoA | cytosol | 2.3.1.199 | V3C99_007688 | 10970790
MAR02319 | 3(S)-hydroxy-13-cis-docosenoyl-CoA -> H2O + trans,cis-2,13-docosadienoyl-CoA | cytosol | 4.2.1.134 | V3C99_000500 or V3C99_017723 | 10970790
MAR02321 | H+ + NADPH + trans,cis-2,13-docosadienoyl-CoA -> (13Z)-docosenoyl-CoA + NADP+ | cytosol | 1.3.1.93 | V3C99_012046 | 10970790
MAR02324 | (13Z)-docosenoyl-CoA + H+ + malonyl-CoA -> 3-oxo-cis-15-tetracosaenoyl-CoA + CO2 + CoA | cytosol | 2.3.1.199 | V3C99_007688 | 10970790
MAR02328 | 3(S)-hydroxy-cis-15-tetracosaenoyl-CoA -> H2O + trans,cis-2,15-tetracosadienoyl-CoA | cytosol | 4.2.1.134 | V3C99_000500 or V3C99_017723 | 10970790
MAR02330 | H+ + NADPH + trans,cis-2,15-tetracosadienoyl-CoA -> (15Z)-tetracosenoyl-CoA + NADP+ | cytosol | 1.3.1.93 | V3C99_012046 | 10970790
MAR02332 | (15Z)-tetracosenoyl-CoA + H+ + malonyl-CoA -> 3-oxo-hexacosenoyl-CoA + CO2 + CoA | cytosol | 2.3.1.199 | V3C99_007688 | 10970790
MAR02336 | 3(S)-hydroxy-hexacosenoyl-CoA -> H2O + trans,cis-2,17-hexacosadienoyl-CoA | cytosol | 4.2.1.134 | V3C99_000500 or V3C99_017723 | 10970790
MAR02338 | H+ + NADPH + trans,cis-2,17-hexacosadienoyl-CoA -> hexacosenoyl-CoA + NADP+ | cytosol | 1.3.1.93 | V3C99_012046 | 10970790
MAR02342 | cis-vaccenoyl-CoA + H+ + malonyl-CoA -> 3-oxo-13-cis-eicosenoyl-CoA + CO2 + CoA | cytosol | 2.3.1.199 | V3C99_007688 | 10970790
MAR02344 | 3(S)-hydroxy-13-cis-eicosenoyl-CoA -> H2O + trans,cis-2,13-eicosadienoyl-CoA | cytosol | 4.2.1.134 | V3C99_000500 or V3C99_017723 | 10970790
MAR02345 | H+ + NADPH + trans,cis-2,13-eicosadienoyl-CoA -> (13Z)-eicosenoyl-CoA + NADP+ | cytosol | 1.3.1.93 | V3C99_012046 | 10970790
MAR02347 | (7Z)-octadecenoyl-CoA + H+ + malonyl-CoA -> 3-oxo-9-cis-eicosenoyl-CoA + CO2 + CoA | cytosol | 2.3.1.199 | V3C99_007688 | 10970790
MAR02349 | 3(S)-hydroxy-9-cis-eicosenoyl-CoA -> H2O + trans,cis-2,9-eicosadienoyl-CoA | cytosol | 4.2.1.134 | V3C99_000500 or V3C99_017723 | 10970790
MAR02350 | H+ + NADPH + trans,cis-2,9-eicosadienoyl-CoA -> 9-eicosenoyl-CoA + NADP+ | cytosol | 1.3.1.93 | V3C99_012046 | 10970790
MAR02353 | 9-eicosenoyl-CoA + H+ + malonyl-CoA -> 3-oxo-11cis-docosenoyl-CoA + CO2 + CoA | cytosol | 2.3.1.199 | V3C99_007688 | 10970790
MAR02355 | 3(S)-hydroxy-11-cis-docosenoyl-CoA -> H2O + trans,cis-2,11-docosadienoyl-CoA | cytosol | 4.2.1.134 | V3C99_000500 or V3C99_017723 | 10970790
MAR02356 | H+ + NADPH + trans,cis-2,11-docosadienoyl-CoA -> (11Z)-docosenoyl-CoA + NADP+ | cytosol | 1.3.1.93 | V3C99_012046 | 10970790
MAR02361 | (6Z,9Z)-octadecadienoyl-CoA + H+ + malonyl-CoA -> 3-oxo-eicosadienoyl-CoA + CO2 + CoA | cytosol | 2.3.1.199 | V3C99_007688 | 10970790
MAR02363 | 3(S)-hydroxy-3-oxo-eicosadienoyl-CoA -> H2O + trans,cis-2,8,11-eicosatrienoyl-CoA | cytosol | 4.2.1.134 | V3C99_000500 or V3C99_017723 | 10970790
MAR02364 | H+ + NADPH + trans,cis-2,8,11-eicosatrienoyl-CoA -> (8Z,11Z)-eicosadienoyl-CoA + NADP+ | cytosol | 1.3.1.93 | V3C99_012046 | 10970790

Genes: V3C99_007688, V3C99_000500, V3C99_017723, V3C99_012046

Subsystem: Fatty acid biosynthesis (unsaturated)